Organism: Zea mays CML103
Source: MaizeGDB_E2P2_CML103 E2P2 pathway table (computationally predicted pathway/genome database)

Steps:
1. 5-phospho-α-D-ribose 1-diphosphate + L-glutamine + H2O => 5-phospho-β-D-ribosylamine + diphosphate + L-glutamate (EC 2.4.2.14)
   enzyme: amidophosphoribosyltransferase, encoded by Zm00021ab147640, Zm00021ab293850, Zm00021ab355250, Zm00021ab395080
2. 5-phospho-β-D-ribosylamine + ATP + glycine => H+ + ADP + phosphate + N1-(5-phospho-β-D-ribosyl)glycinamide (EC 6.3.4.13)
   enzyme: phosphoribosylamine--glycine ligase, encoded by Zm00021ab298860, Zm00021ab348450
3. N1-(5-phospho-β-D-ribosyl)glycinamide + formate + ATP => H+ + N2-formyl-N1-(5-phospho-β-D-ribosyl)glycinamide + ADP + phosphate (EC 6.3.1.21)
   no enzyme is linked to this step in the database
4. ATP + N2-formyl-N1-(5-phospho-β-D-ribosyl)glycinamide + L-glutamine + H2O => H+ + L-glutamate + ADP + phosphate + 2-(formamido)-N1-(5-phospho-β-D-ribosyl)acetamidine (EC 6.3.5.3)
   enzyme: phosphoribosylformylglycinamidine synthase, encoded by Zm00021ab055770, Zm00021ab068040
5. ATP + 2-(formamido)-N1-(5-phospho-β-D-ribosyl)acetamidine => H+ + ADP + phosphate + 5-amino-1-(5-phospho-β-D-ribosyl)imidazole (EC 6.3.3.1)
   enzyme: phosphoribosylformylglycinamidine cyclo-ligase, encoded by Zm00021ab115690, Zm00021ab288570, Zm00021ab288730, Zm00021ab356780

Genes (12): Zm00021ab147640, Zm00021ab293850, Zm00021ab355250, Zm00021ab395080, Zm00021ab298860, Zm00021ab348450, Zm00021ab055770, Zm00021ab068040, Zm00021ab115690, Zm00021ab288570, Zm00021ab288730, Zm00021ab356780

This is the pathway 5-aminoimidazole ribonucleotide biosynthesis II

Identifier: PWY-6122
Pathway class: 5-Aminoimidazole Ribonucleotide Biosynthesis
Evidence in the reference record: experimental
